Glycolysis / Gluconeogenesis - Halomonas sp. R57-5
KEGG pathway ham00010
Organism: Halomonas sp. R57-5 (Prokaryotes > Bacteria > other Gammaproteobacteria > Halomonas)
Projected from a reference pathway through KEGG orthologs, so not all of it need apply to this organism.
Class: Metabolism > Carbohydrate metabolism

Glycolysis is the process of converting glucose into pyruvate and generating small amounts of ATP (energy) and NADH (reducing power). It is a central pathway that produces important precursor metabolites: six-carbon compounds of glucose-6P and fructose-6P and three-carbon compounds of glycerone-P, glyceraldehyde-3P, glycerate-3P, phosphoenolpyruvate, and pyruvate. Acetyl-CoA, another important precursor metabolite, is produced by oxidative decarboxylation of pyruvate. When the enzyme genes of this pathway are examined in completely sequenced genomes, the reaction steps of three-carbon compounds from glycerone-P to pyruvate form a conserved core module, which is found in almost all organisms and which sometimes contains operon structures in bacterial genomes. Gluconeogenesis is a synthesis pathway of glucose from noncarbohydrate precursors. It is essentially a reversal of glycolysis with minor variations of alternative paths.

## Glycolysis (Embden-Meyerhof pathway), glucose => pyruvate (module M00001, complete in this genome)
Step 1: alpha-D-Glucose => alpha-D-Glucose 6-phosphate. ATP + alpha-D-Glucose <=> ADP + alpha-D-Glucose 6-phosphate (R01786, EC 2.7.1.2). Catalysed by glucokinase: HALO2029.
Step 2: alpha-D-Glucose 6-phosphate <=> D-Fructose 6-phosphate (R13199, EC 5.3.1.9). Catalysed by glucose-6-phosphate isomerase: HALO3041, HALO3187, HALO1984.
Step 3: D-Fructose 6-phosphate => D-Fructose 1,6-bisphosphate. ATP + D-Fructose 6-phosphate <=> ADP + D-Fructose 1,6-bisphosphate (R00756, EC 2.7.1.11). Catalysed by ATP-dependent phosphofructokinase / diphosphate-dependent phosphofructokinase: HALO2625.
Step 4: D-Fructose 1,6-bisphosphate <=> Glycerone phosphate + D-Glyceraldehyde 3-phosphate (R01068, EC 4.1.2.13). Catalysed by fructose-bisphosphate aldolase, class II: HALO4168; fructose-bisphosphate aldolase, class I: HALO0725.
Step 5: Glycerone phosphate <=> D-Glyceraldehyde 3-phosphate. D-Glyceraldehyde 3-phosphate <=> Glycerone phosphate (R01015, EC 5.3.1.1). Catalysed by triosephosphate isomerase (TIM): HALO1612, HALO4206.
Step 6: D-Glyceraldehyde 3-phosphate <=> 3-Phospho-D-glyceroyl phosphate. D-Glyceraldehyde 3-phosphate + Orthophosphate + NAD+ <=> 3-Phospho-D-glyceroyl phosphate + NADH + H+ (R01061, EC 1.2.1.12, 1.2.1.59). Catalysed by glyceraldehyde 3-phosphate dehydrogenase (phosphorylating): HALO2149, HALO1991; glyceraldehyde-3-phosphate dehydrogenase (NAD(P)+) (phosphorylating): HALO1614. Alternatively: D-Glyceraldehyde 3-phosphate + Orthophosphate + NADP+ <=> 3-Phospho-D-glyceroyl phosphate + NADPH + H+ (R01063, EC 1.2.1.59). Catalysed by glyceraldehyde-3-phosphate dehydrogenase (NAD(P)+) (phosphorylating): HALO1614.
Step 7: 3-Phospho-D-glyceroyl phosphate <=> 3-Phospho-D-glycerate. ATP + 3-Phospho-D-glycerate <=> ADP + 3-Phospho-D-glyceroyl phosphate (R01512, EC 2.7.2.3). Catalysed by phosphoglycerate kinase: HALO4167.
Step 8: 3-Phospho-D-glycerate <=> 2-Phospho-D-glycerate. 2-Phospho-D-glycerate <=> 3-Phospho-D-glycerate (R01518, EC 5.4.2.11, 5.4.2.12). Catalysed by 2,3-bisphosphoglycerate-dependent phosphoglycerate mutase: HALO3128; 2,3-bisphosphoglycerate-independent phosphoglycerate mutase: HALO4497.
Step 9: 2-Phospho-D-glycerate <=> Phosphoenolpyruvate. 2-Phospho-D-glycerate <=> Phosphoenolpyruvate + H2O (R00658, EC 4.2.1.11). Catalysed by enolase 1/2/3: HALO3840.
Step 10: Phosphoenolpyruvate => Pyruvate. ATP + Pyruvate <=> ADP + Phosphoenolpyruvate (R00200, EC 2.7.1.40). Catalysed by pyruvate kinase: HALO1155, HALO1990.

## Pyruvate oxidation, pyruvate => acetyl-CoA (module M00307, complete in this genome)
Step 1: Pyruvate + Thiamin diphosphate => 2-(alpha-Hydroxyethyl)thiamine diphosphate. Pyruvate + Thiamin diphosphate <=> 2-(alpha-Hydroxyethyl)thiamine diphosphate + CO2 (R00014, EC 1.2.4.1). Catalysed by pyruvate dehydrogenase E1 component: HALO1077.
Step 2: 2-(alpha-Hydroxyethyl)thiamine diphosphate + Enzyme N6-(lipoyl)lysine <=> [Dihydrolipoyllysine-residue acetyltransferase] S-acetyldihydrolipoyllysine + Thiamin diphosphate (R03270, EC 1.2.4.1). Catalysed by pyruvate dehydrogenase E1 component: HALO1077.
Step 3: [Dihydrolipoyllysine-residue acetyltransferase] S-acetyldihydrolipoyllysine <=> Acetyl-CoA + Enzyme N6-(dihydrolipoyl)lysine. Acetyl-CoA + Enzyme N6-(dihydrolipoyl)lysine <=> CoA + [Dihydrolipoyllysine-residue acetyltransferase] S-acetyldihydrolipoyllysine (R02569, EC 2.3.1.12). Catalysed by pyruvate dehydrogenase E2 component (dihydrolipoyllysine-residue acetyltransferase): HALO1078.
  Alternative to steps 1-3: Pyruvate => Acetyl-CoA. Pyruvate + CoA + NAD+ <=> Acetyl-CoA + CO2 + NADH + H+ (R00209, EC 1.2.1.104). Catalysed by pyruvate dehydrogenase E1 component: HALO1077; dihydrolipoyl dehydrogenase: HALO3396, HALO0584; pyruvate dehydrogenase E2 component (dihydrolipoyllysine-residue acetyltransferase): HALO1078.
Step 4: Enzyme N6-(dihydrolipoyl)lysine <=> Enzyme N6-(lipoyl)lysine. Enzyme N6-(dihydrolipoyl)lysine + NAD+ <=> Enzyme N6-(lipoyl)lysine + NADH + H+ (R07618, EC 1.8.1.4). Catalysed by dihydrolipoyl dehydrogenase: HALO3396, HALO0584.

## Further reactions
  Oxaloacetate => Phosphoenolpyruvate. ATP + Oxaloacetate <=> ADP + Phosphoenolpyruvate + CO2 (R00341, EC 4.1.1.49). Catalysed by phosphoenolpyruvate carboxykinase (ATP): HALO3258.
  alpha-D-Glucose <=> beta-D-Glucose (R01602, EC 5.1.3.3). Catalysed by aldose 1-epimerase: HALO0855.
  beta-D-Glucose => beta-D-Glucose 6-phosphate. ATP + beta-D-Glucose <=> ADP + beta-D-Glucose 6-phosphate (R01600, EC 2.7.1.2). Catalysed by glucokinase: HALO2029.
  alpha-D-Glucose 6-phosphate <=> beta-D-Glucose 6-phosphate (R02739, EC 5.1.3.15, 5.3.1.9). Catalysed by glucose-6-phosphate 1-epimerase: HALO3367; glucose-6-phosphate isomerase: HALO3041, HALO3187, HALO1984.
  alpha-D-Glucose 6-phosphate <=> beta-D-Fructose 6-phosphate (R02740, EC 5.3.1.9). Catalysed by glucose-6-phosphate isomerase: HALO3041, HALO3187, HALO1984.
  D-Fructose 6-phosphate <=> D-Fructose 1,6-bisphosphate. Diphosphate + D-Fructose 6-phosphate <=> Orthophosphate + D-Fructose 1,6-bisphosphate (R00764, EC 2.7.1.90). Catalysed by ATP-dependent phosphofructokinase / diphosphate-dependent phosphofructokinase: HALO2625.
  Pyruvate <=> Phosphoenolpyruvate. ATP + Pyruvate + H2O <=> AMP + Phosphoenolpyruvate + Orthophosphate (R00199, EC 2.7.9.2). Catalysed by pyruvate, water dikinase: HALO2252.
  Acetyl-CoA => Acetate. ATP + Acetate + CoA <=> ADP + Acetyl-CoA + Orthophosphate (R00229, EC 6.2.1.13). Catalysed by acetate---CoA ligase (ADP-forming): HALO2742.
  Acetate => Acetyl-CoA. ATP + Acetate + CoA <=> AMP + Diphosphate + Acetyl-CoA (R00235, EC 6.2.1.1). Catalysed by acetyl-CoA synthetase: HALO1912, HALO1085.
  Acetaldehyde <=> Acetate. Acetaldehyde + NAD+ + H2O <=> Acetate + NADH + H+ (R00710, EC 1.2.1.3). Catalysed by aldehyde dehydrogenase (NAD+): HALO0617, HALO0639, HALO0036.
  Acetaldehyde <=> Acetate. Acetaldehyde + NADP+ + H2O <=> Acetate + NADPH + H+ (R00711, EC 1.2.1.-). Catalysed by aldehyde dehydrogenase: HALO1188.
  Ethanol <=> Acetaldehyde. Ethanol + NADP+ <=> Acetaldehyde + NADPH + H+ (R00746, EC 1.1.1.2). Catalysed by alcohol dehydrogenase (NADP+): HALO1519.
  Ethanol <=> Acetaldehyde. Ethanol + NAD+ <=> Acetaldehyde + NADH + H+ (R00754, EC 1.1.1.1). Catalysed by alcohol dehydrogenase: HALO0018; S-(hydroxymethyl)glutathione dehydrogenase / alcohol dehydrogenase: HALO1300; alcohol dehydrogenase, propanol-preferring: HALO1189.
  D-Glucose 1-phosphate <=> alpha-D-Glucose 6-phosphate (R00959, EC 5.4.2.2). Catalysed by phosphoglucomutase: HALO3182, HALO3188; phosphomannomutase / phosphoglucomutase: HALO4085.

## Compounds on the reference map, across all species
Pyruvate; Acetyl-CoA; D-Glucose; Acetate; Oxaloacetate; Thiamin diphosphate; Phosphoenolpyruvate; Acetaldehyde; D-Fructose 6-phosphate; D-Glucose 1-phosphate; Glycerone phosphate; D-Glyceraldehyde 3-phosphate; (S)-Lactate; 3-Phospho-D-glycerate; beta-D-Glucose; 3-Phospho-D-glyceroyl phosphate; alpha-D-Glucose; D-Fructose 1,6-bisphosphate; Ethanol; 2-Phospho-D-glycerate; alpha-D-Glucose 6-phosphate; 2,3-Bisphospho-D-glycerate; beta-D-Glucose 6-phosphate; Salicin; 2-(alpha-Hydroxyethyl)thiamine diphosphate; Arbutin; Arbutin 6-phosphate; Salicin 6-phosphate; Enzyme N6-(lipoyl)lysine; Enzyme N6-(dihydrolipoyl)lysine; [Dihydrolipoyllysine-residue acetyltransferase] S-acetyldihydrolipoyllysine

## Modules complete in this genome
  Glycolysis, core module involving three-carbon compounds (M00002)
  Glycolysis (Embden-Meyerhof pathway), glucose => pyruvate (M00001)
  Pyruvate oxidation, pyruvate => acetyl-CoA (M00307)

## Related pathways
  Citrate cycle (TCA cycle); Pentose phosphate pathway; Starch and sucrose metabolism; Pyruvate metabolism; Propanoate metabolism; Carbon fixation by Calvin cycle
